Transport, periplasmatic in Trabulsiella guamensis ATCC 49490 (part 1 of 2)
Subsystem of AGORA2 Trabulsiella guamensis ATCC 49490, a genome-scale metabolic model of Trabulsiella guamensis ATCC 49490, version 2.01. It holds 380 reactions.

1. (S)-propane-1,2-diol diffusion extracellular to periplasm (12PPD_Stex)
   (S)-propane-1,2-diol [extracellular space] ⇌ (S)-propane-1,2-diol [periplasm]

2. S-Propane-1,2-diol facilitated transport, periplasmatic (12PPDtpp)
   (S)-propane-1,2-diol [periplasm] ⇌ (S)-propane-1,2-diol [cytosol]

3. 1,5-Diaminopentane diffusion extracellular to periplasm (15DAPtex)
   1,5-Diaminopentane [extracellular space] ⇌ 1,5-Diaminopentane [periplasm]

4. Lysine/Cadaverine antiporter, periplasmatic (CADVtpp)
   1,5-Diaminopentane [cytosol] + proton [periplasm] + L-lysine [periplasm] ⇌ 1,5-Diaminopentane [periplasm] + proton [cytosol] + L-lysine [cytosol]

5. L-lysine reversible transport via proton symport, periplasmatic (LYSt2rpp)
   proton [periplasm] + L-lysine [periplasm] ⇌ proton [cytosol] + L-lysine [cytosol]

6. meso-2,6-Diaminoheptanedioate diffusion extracellular to periplasm (26DAP_Mtex)
   meso-2,6-Diaminoheptanedioate [extracellular space] ⇌ meso-2,6-Diaminoheptanedioate [periplasm]

7. meso-2,6-Diaminoheptanedioate transport via proton symport, reversible, periplasmatic (26DAPt2rpp)
   meso-2,6-Diaminoheptanedioate [periplasm] + proton [periplasm] ⇌ meso-2,6-Diaminoheptanedioate [cytosol] + proton [cytosol]

8. 2-Dehydro-3-deoxy-D-gluconate diffusion extracellular to periplasm (2DDGLCNtex)
   2-Dehydro-3-deoxy-D-gluconate [extracellular space] ⇌ 2-Dehydro-3-deoxy-D-gluconate [periplasm]

9. 2-dehydro-3-deoxy-D-gluconate transport via proton symport, reversible, periplasmatic (DDGLCNt2rpp)
   2-Dehydro-3-deoxy-D-gluconate [periplasm] + proton [periplasm] ⇌ 2-Dehydro-3-deoxy-D-gluconate [cytosol] + proton [cytosol]

10. (3,4-dihydroxyphenyl)acetate diffusion extracellular to periplasm (34DHPHAtex)
   (3,4-dihydroxyphenyl)acetate [extracellular space] ⇌ (3,4-dihydroxyphenyl)acetate [periplasm]

11. (3,4-dihydroxyphenyl)acetate transport in via proton symport reversible, periplasmatic (34DHPHAt2rpp)
   (3,4-dihydroxyphenyl)acetate [periplasm] + proton [periplasm] ⇌ (3,4-dihydroxyphenyl)acetate [cytosol] + proton [cytosol]

12. L-dopa diffusion extracellular to periplasm (34DHPHEtex)
   L-dopa [extracellular space] ⇌ L-dopa [periplasm]

13. L-Dopa transport in via proton symport, periplasmatic (34DHPHEt2pp)
   L-dopa [periplasm] + proton [periplasm] → L-dopa [cytosol] + proton [cytosol]

14. 3-Hydroxyphenylacetate diffusion extracellular to periplasm (3HPHACtex)
   3-Hydroxyphenylacetate [extracellular space] ⇌ 3-Hydroxyphenylacetate [periplasm]

15. 3-Hydroxyphenylacetate transport in via proton symport reversible, periplasmatic (33HPHACt2rpp)
   3-Hydroxyphenylacetate [periplasm] + proton [periplasm] ⇌ 3-Hydroxyphenylacetate [cytosol] + proton [cytosol]

16. 3-methyl-2-oxopentanoate diffusion extracellular to periplasm (3MOPtex)
   3-methyl-2-oxopentanoate [extracellular space] ⇌ 3-methyl-2-oxopentanoate [periplasm]

17. 3-Methyl-2-oxopentanoate transport via proton symport reversible, periplasmatic (3MOPt2rpp)
   3-methyl-2-oxopentanoate [periplasm] + proton [periplasm] ⇌ 3-methyl-2-oxopentanoate [cytosol] + proton [cytosol]

18. 4-Aminobutanoate diffusion extracellular to periplasm (4ABUTtex)
   4-Aminobutanoate [extracellular space] ⇌ 4-Aminobutanoate [periplasm]

19. 4-aminobutyrate reversible transport in via proton symport, irreversible, periplasmatic (ABUTt2pp)
   4-Aminobutanoate [periplasm] + proton [periplasm] → 4-Aminobutanoate [cytosol] + proton [cytosol]

20. 4-aminobutyrate/glutamate antiport, periplasmatic (GLUABUTt7pp)
   4-Aminobutanoate [cytosol] + L-glutamate [periplasm] ⇌ 4-Aminobutanoate [periplasm] + L-glutamate [cytosol]

21. 4-Aminobenzoate diffusion extracellular to periplasm (4ABZtex)
   4-Aminobenzoate [extracellular space] ⇌ 4-Aminobenzoate [periplasm]

22. 4-aminobenzoic acid transport via proton symport, periplasmatic (4ABZt2pp)
   4-Aminobenzoate [periplasm] + proton [periplasm] → 4-Aminobenzoate [cytosol] + proton [cytosol]

23. (4-hydroxyphenyl)acetaldehyde diffusion extracellular to periplasm (4HOXPACDtex)
   (4-hydroxyphenyl)acetaldehyde [extracellular space] ⇌ (4-hydroxyphenyl)acetaldehyde [periplasm]

24. (4-hydroxyphenyl)acetaldehyde transport in via proton symport reversible, periplasmatic (4HOXPACDt2rpp)
   (4-hydroxyphenyl)acetaldehyde [periplasm] + proton [periplasm] ⇌ (4-hydroxyphenyl)acetaldehyde [cytosol] + proton [cytosol]

25. 5-hydroxy-L-tryptophan diffusion extracellular to periplasm (5HTRPtex)
   5-hydroxy-L-tryptophan [extracellular space] ⇌ 5-hydroxy-L-tryptophan [periplasm]

26. L-Dopa transport in via proton symport, periplasmatic (5HTRPt2pp)
   5-hydroxy-L-tryptophan [periplasm] + proton [periplasm] → 5-hydroxy-L-tryptophan [cytosol] + proton [cytosol]

27. acetaldehyde diffusion extracellular to periplasm (ACALDtex)
   Acetaldehyde [extracellular space] ⇌ Acetaldehyde [periplasm]

28. Acetaldehyde Reversible Transport, periplasmatic (ACALDtpp)
   Acetaldehyde [periplasm] ⇌ Acetaldehyde [cytosol]

29. N-acetyl-D-glucosamine diffusion extracellular to periplasm (ACGAMtex)
   N-acetyl-D-glucosamine [extracellular space] ⇌ N-acetyl-D-glucosamine [periplasm]

30. N-Acetyl-D-glucosamine transport via PEP:Pyr PTS, periplasmatic (ACGAptspp)
   N-acetyl-D-glucosamine [periplasm] + Phosphoenolpyruvate [cytosol] → N-acetyl-D-glucosamine 6-phosphate(2-) [cytosol] + Pyruvate [cytosol]

31. acetate diffusion extracellular to periplasm (ACtex)
   Acetate [extracellular space] ⇌ Acetate [periplasm]

32. acetate transporter, periplasmatic (ACtrpp)
   Acetate [periplasm] ⇌ Acetate [cytosol]

33. Adenosine diffusion extracellular to periplasm (ADNtex)
   Adenosine [extracellular space] ⇌ Adenosine [periplasm]

34. Adenosine Transport Cnt3, periplasmatic (ADNCNT3tcpp)
   Adenosine [periplasm] + proton [periplasm] ⇌ Adenosine [cytosol] + proton [cytosol]

35. Adenosylcobalamin diffusion extracellular to periplasm (ADOCBLtex)
   Adenosylcobalamin [extracellular space] ⇌ Adenosylcobalamin [periplasm]

36. Adenosylcobalamin transport via ABC system, periplasmatic (ADOCBLabcpp)
   Adenosylcobalamin [periplasm] + ATP [cytosol] + Water [cytosol] → Adenosylcobalamin [cytosol] + ADP [cytosol] + proton [cytosol] + hydrogenphosphate [cytosol]

37. 2-Oxoglutarate diffusion extracellular to periplasm (AKGtex)
   2-Oxoglutarate [extracellular space] ⇌ 2-Oxoglutarate [periplasm]

38. 2-oxoglutarate reversible transport via symport, periplasmatic (AKGt2rpp)
   2-Oxoglutarate [periplasm] + proton [periplasm] ⇌ 2-Oxoglutarate [cytosol] + proton [cytosol]

39. L-alanyl-L-aspartate diffusion extracellular to periplasm (ALAASPtex)
   L-alanyl-L-aspartate [extracellular space] ⇌ L-alanyl-L-aspartate [periplasm]

40. L-alanyl-L-aspartate transport via ABC system, periplasmatic (ALAASPabcpp)
   L-alanyl-L-aspartate [periplasm] + ATP [cytosol] + Water [cytosol] → ADP [cytosol] + L-alanyl-L-aspartate [cytosol] + proton [cytosol] + hydrogenphosphate [cytosol]

41. L-alanyl-L-glutamine diffusion extracellular to periplasm (ALAGLNtex)
   L-alanyl-L-glutamine [extracellular space] ⇌ L-alanyl-L-glutamine [periplasm]

42. L-alanyl-L-glutamine transport via ABC system, periplasmatic (ALAGLNabcpp)
   L-alanyl-L-glutamine [periplasm] + ATP [cytosol] + Water [cytosol] → ADP [cytosol] + L-alanyl-L-glutamine [cytosol] + proton [cytosol] + hydrogenphosphate [cytosol]

43. L-alanyl-L-glutamate diffusion extracellular to periplasm (ALAGLUtex)
   L-alanyl-L-glutamate [extracellular space] ⇌ L-alanyl-L-glutamate [periplasm]

44. L-alanyl-L-glutamate transport via ABC system, periplasmatic (ALAGLUabcpp)
   L-alanyl-L-glutamate [periplasm] + ATP [cytosol] + Water [cytosol] → ADP [cytosol] + L-alanyl-L-glutamate [cytosol] + proton [cytosol] + hydrogenphosphate [cytosol]

45. L-alanylglycine diffusion extracellular to periplasm (ALAGLYtex)
   L-alanylglycine [extracellular space] ⇌ L-alanylglycine [periplasm]

46. L-alanylglycine transport via ABC system, periplasmatic (ALAGLYabcpp)
   L-alanylglycine [periplasm] + ATP [cytosol] + Water [cytosol] → ADP [cytosol] + L-alanylglycine [cytosol] + proton [cytosol] + hydrogenphosphate [cytosol]

47. L-alanyl-L-histidine diffusion extracellular to periplasm (ALAHIStex)
   L-alanyl-L-histidine [extracellular space] ⇌ L-alanyl-L-histidine [periplasm]

48. L-alanyl-L-histidine transport via ABC system, periplasmatic (ALAHISabcpp)
   L-alanyl-L-histidine [periplasm] + ATP [cytosol] + Water [cytosol] → ADP [cytosol] + L-alanyl-L-histidine [cytosol] + proton [cytosol] + hydrogenphosphate [cytosol]

49. L-alanyl-L-leucine diffusion extracellular to periplasm (ALALEUtex)
   L-alanyl-L-leucine [extracellular space] ⇌ L-alanyl-L-leucine [periplasm]

50. L-alanyl-L-leucine transport via ABC system, periplasmatic (ALALEUabcpp)
   L-alanyl-L-leucine [periplasm] + ATP [cytosol] + Water [cytosol] → ADP [cytosol] + L-alanyl-L-leucine [cytosol] + proton [cytosol] + hydrogenphosphate [cytosol]

51. L-alanyl-L-threonine diffusion extracellular to periplasm (ALATHRtex)
   L-alanyl-L-threonine [extracellular space] ⇌ L-alanyl-L-threonine [periplasm]

52. L-alanyl-L-threonine transport via ABC system, periplasmatic (ALATHRabcpp)
   L-alanyl-L-threonine [periplasm] + ATP [cytosol] + Water [cytosol] → ADP [cytosol] + L-alanyl-L-threonine [cytosol] + proton [cytosol] + hydrogenphosphate [cytosol]

53. D-alanine diffusion extracellular to periplasm (ALA_Dtex)
   D-alanine [extracellular space] ⇌ D-alanine [periplasm]

54. D-Alanine Transport via Proton Symport, periplasmatic (DALAt2rpp)
   D-alanine [periplasm] + proton [periplasm] ⇌ D-alanine [cytosol] + proton [cytosol]

55. L-alanine diffusion extracellular to periplasm (ALA_Ltex)
   L-alanine [extracellular space] ⇌ L-alanine [periplasm]

56. L-Alanine Reversible Transport via Proton Symport, periplasmatic (ALAt2rpp)
   L-alanine [periplasm] + proton [periplasm] ⇌ L-alanine [cytosol] + proton [cytosol]

57. L-arabinose diffusion extracellular to periplasm (ARAB_Ltex)
   L-arabinose [extracellular space] ⇌ L-arabinose [periplasm]

58. L-arabinose transport via ABC system, periplasmatic (ARBabcpp), EC 3.6.3.17
   L-arabinose [periplasm] + ATP [cytosol] + Water [cytosol] → ADP [cytosol] + L-arabinose [cytosol] + proton [cytosol] + hydrogenphosphate [cytosol]

59. L-arabinose transport via proton symport, periplasmatic (ARBt2rpp)
   L-arabinose [periplasm] + proton [periplasm] ⇌ L-arabinose [cytosol] + proton [cytosol]

60. Arbutin diffusion extracellular to periplasm (ARBTtex)
   Arbutin [extracellular space] ⇌ Arbutin [periplasm]

61. arbutin transport via PEP:Pyr PTS, periplasmatic (ARBTptspp)
   Arbutin [periplasm] + Phosphoenolpyruvate [cytosol] → Arbutin 6-phosphate [cytosol] + Pyruvate [cytosol]

62. L-arginine diffusion extracellular to periplasm (ARG_Ltex)
   L-arginine [extracellular space] ⇌ L-arginine [periplasm]

63. L-arginine transport via ABC system, periplasmatic (ARGabcpp), EC 3.6.3.21
   L-arginine [periplasm] + ATP [cytosol] + Water [cytosol] → ADP [cytosol] + L-arginine [cytosol] + proton [cytosol] + hydrogenphosphate [cytosol]

64. Y+Lat2 Utilized Transport, periplasmatic (r1667pp)
   L-arginine [periplasm] + Ornithine [cytosol] ⇌ L-arginine [cytosol] + Ornithine [periplasm]

65. ornithine transport via ABC system, periplasmatic (ORNabcpp), EC 3.6.3.21
   ATP [cytosol] + Water [cytosol] + Ornithine [periplasm] → ADP [cytosol] + proton [cytosol] + Ornithine [cytosol] + hydrogenphosphate [cytosol]

66. putrescine/ornithine antiporter, periplasmatic (PTRCORNt7pp)
   Ornithine [cytosol] + Putrescine [periplasm] ⇌ Ornithine [periplasm] + Putrescine [cytosol]

67. Ornithine diffusion extracellular to periplasm (ORNtex)
   Ornithine [extracellular space] ⇌ Ornithine [periplasm]

68. arsenite diffusion extracellular to periplasm (ASO3tex)
   arsenite [extracellular space] ⇌ arsenite [periplasm]

69. arsenite transport via diffusion, periplasmatic (ASO3tpp)
   arsenite [periplasm] ⇌ arsenite [cytosol]

70. arsenate diffusion extracellular to periplasm (ASO4tex)
   arsenate [extracellular space] ⇌ arsenate [periplasm]

71. Arsenate transport via permease, periplasmatic (ASO4tpp)
   arsenate [periplasm] ⇌ arsenate [cytosol]

72. L-aspartate diffusion extracellular to periplasm (ASP_Ltex)
   L-aspartate [extracellular space] ⇌ L-aspartate [periplasm]

73. L-aspartate transport via ABC system, periplasmatic (ASPabcpp), EC 3.6.3.21
   L-aspartate [periplasm] + ATP [cytosol] + Water [cytosol] → ADP [cytosol] + L-aspartate [cytosol] + proton [cytosol] + hydrogenphosphate [cytosol]

74. L-asparate transport via proton symport (3 H), periplasmatic (ASPt2_3pp)
   L-aspartate [periplasm] + 3 proton [periplasm] → L-aspartate [cytosol] + 3 proton [cytosol]

75. butanesulfonate diffusion extracellular to periplasm (BUTSO3tex)
   butanesulfonate [extracellular space] ⇌ butanesulfonate [periplasm]

76. butanesulfonate transport via ABC system, periplasmatic (BUTSO3abcpp)
   ATP [cytosol] + butanesulfonate [periplasm] + Water [cytosol] → ADP [cytosol] + butanesulfonate [cytosol] + proton [cytosol] + hydrogenphosphate [cytosol]

77. Benzamide transport via proton symport, periplasm (BZAMt2rpp)
   Benzamide [periplasm] + proton [periplasm] ⇌ Benzamide [cytosol] + proton [cytosol]

78. beta-glucuronidase reaction product export Benzoate, periplasmatic (BZtepp)
   benzoate [cytosol] → benzoate [periplasm]

79. benzoate diffusion extracellular to periplasm (BZtex)
   benzoate [extracellular space] ⇌ benzoate [periplasm]

80. calcium(2+) diffusion extracellular to periplasm (CA2tex), EC 3.6.3.8
   calcium(2+) [extracellular space] ⇌ calcium(2+) [periplasm]

81. Calcium transport via proton antiport, irreversible, periplasmatic (CAt4ipp)
   calcium(2+) [periplasm] + proton [cytosol] → calcium(2+) [cytosol] + proton [periplasm]

82. Cob(I)alamin diffusion extracellular to periplasm (CBL1tex)
   Cob(I)alamin [extracellular space] ⇌ Cob(I)alamin [periplasm]

83. Cob(1)alamin transport via ABC system, periplasmatic (CBL1abcpp), EC 3.6.3.33
   ATP [cytosol] + Cob(I)alamin [periplasm] + Water [cytosol] → ADP [cytosol] + Cob(I)alamin [cytosol] + proton [cytosol] + hydrogenphosphate [cytosol]

84. Cob(II)alamin diffusion extracellular to periplasm (CBL2tex)
   Cob(II)alamin [extracellular space] ⇌ Cob(II)alamin [periplasm]

85. Cob(II)alamin transport via ABC system, periplasmatic (CBL2abcpp)
   ATP [cytosol] + Cob(II)alamin [periplasm] + Water [cytosol] → ADP [cytosol] + Cob(II)alamin [cytosol] + proton [cytosol] + hydrogenphosphate [cytosol]

86. cadmium transport out via ABC system, periplasmatic (CD2abc1pp)
   ATP [cytosol] + Cadmium [cytosol] + Water [cytosol] → ADP [cytosol] + Cadmium [periplasm] + proton [cytosol] + hydrogenphosphate [cytosol]

87. Cadmium diffusion extracellular to periplasm (CD2tex)
   Cadmium [extracellular space] ⇌ Cadmium [periplasm]

88. cellobiose diffusion extracellular to periplasm (CELLBtex)
   cellobiose [extracellular space] ⇌ cellobiose [periplasm]

89. cellobiose transport via PEPPyr PTS, periplasmatic (CELBptspp)
   cellobiose [periplasm] + Phosphoenolpyruvate [cytosol] → 6-Phospho-beta-D-glucosyl-(1,4)-D-glucose [cytosol] + Pyruvate [cytosol]

90. L-cysteinylglycine diffusion extracellular to periplasm (CGLYtex)
   L-cysteinylglycine [extracellular space] ⇌ L-cysteinylglycine [periplasm]

91. L-cysteinylglycine transport via ABC system, periplasmatic (CGLYabcpp)
   ATP [cytosol] + L-cysteinylglycine [periplasm] + Water [cytosol] → ADP [cytosol] + L-cysteinylglycine [cytosol] + proton [cytosol] + hydrogenphosphate [cytosol]

92. Choline diffusion extracellular to periplasm (CHOLtex)
   Choline [extracellular space] ⇌ Choline [periplasm]

93. choline transport via proton symport, reversible, periplasmatic (CHLt2rpp)
   Choline [periplasm] + proton [periplasm] ⇌ Choline [cytosol] + proton [cytosol]

94. Citrate diffusion extracellular to periplasm (CITtex)
   Citrate [extracellular space] ⇌ Citrate [periplasm]

95. Citrate transport via succinate antiport, periplasmatic (CITt7pp)
   Citrate [periplasm] + Succinate [cytosol] ⇌ Citrate [cytosol] + Succinate [periplasm]

96. Succintate transport via proton symport (3 H), periplasmatic (SUCCt2_3pp)
   3 proton [periplasm] + Succinate [periplasm] → 3 proton [cytosol] + Succinate [cytosol]

97. succinate transport via proton symport, periplasmatic (SUCCt2rpp)
   proton [periplasm] + Succinate [periplasm] ⇌ proton [cytosol] + Succinate [cytosol]

98. Succinate diffusion extracellular to periplasm (SUCCtex)
   Succinate [extracellular space] ⇌ Succinate [periplasm]

99. Chloride diffusion extracellular to periplasm (CLtex)
   Chloride [extracellular space] ⇌ Chloride [periplasm]

100. Major Facilitator(MFS) TCDB:2.A.1.14.6, periplasmatic (r2137pp)
   Chloride [periplasm] ⇌ Chloride [cytosol]

101. carbon dioxide diffusion extracellular to periplasm (CO2tex)
   Carbon dioxide [extracellular space] ⇌ Carbon dioxide [periplasm]

102. CO2 Transporter via Diffusion, periplasmatic (CO2tpp)
   Carbon dioxide [periplasm] ⇌ Carbon dioxide [cytosol]

103. Co2+ diffusion extracellular to periplasm (COBALT2tex)
   Co2+ [extracellular space] ⇌ Co2+ [periplasm]

104. cobalt transport in/out via permease (no H+), periplasmatic (COBALTt5pp)
   Co2+ [cytosol] ⇌ Co2+ [periplasm]

105. Cu2+ diffusion extracellular to periplasm (CU2tex)
   Cu2+ [extracellular space] ⇌ Cu2+ [periplasm]

106. Copper transport via ABC system, periplasmatic (Cuabcpp)
   ATP [cytosol] + Cu2+ [periplasm] + Water [cytosol] → ADP [cytosol] + Cu2+ [cytosol] + proton [cytosol] + hydrogenphosphate [cytosol]

107. Copper export via ATPase, periplasmatic (Cut1pp)
   ATP [cytosol] + Cu2+ [cytosol] + Water [cytosol] → ADP [cytosol] + Cu2+ [periplasm] + proton [cytosol] + hydrogenphosphate [cytosol]

108. Cyanate diffusion extracellular to periplasm (CYNTtex)
   Cyanate [extracellular space] ⇌ Cyanate [periplasm]

109. Cyanate transport via proton symport, periplasmatic (CYNTt2pp)
   Cyanate [periplasm] + proton [periplasm] → Cyanate [cytosol] + proton [cytosol]

110. Cytidine diffusion extracellular to periplasm (CYTDtex)
   Cytidine [extracellular space] ⇌ Cytidine [periplasm]

111. Cytidine Transport in via Proton Symport, Reversible, periplasmatic (CYTDt2rpp)
   Cytidine [periplasm] + proton [periplasm] ⇌ Cytidine [cytosol] + proton [cytosol]

112. 2-deoxyadenosine diffusion extracellular to periplasm (DAD_2tex)
   2-deoxyadenosine [extracellular space] ⇌ 2-deoxyadenosine [periplasm]

113. deoxyadenosine transport in via proton symport reversible, periplasmatic (DADNt2rpp)
   2-deoxyadenosine [periplasm] + proton [periplasm] ⇌ 2-deoxyadenosine [cytosol] + proton [cytosol]

114. Deoxycytidine diffusion extracellular to periplasm (DCYTtex)
   Deoxycytidine [extracellular space] ⇌ Deoxycytidine [periplasm]

115. deoxycytidine transport in via proton symport reversible, periplasmatic (DCYTt2rpp)
   Deoxycytidine [periplasm] + proton [periplasm] ⇌ Deoxycytidine [cytosol] + proton [cytosol]

116. Deoxyguanosine diffusion extracellular to periplasm (DGSNtex)
   Deoxyguanosine [extracellular space] ⇌ Deoxyguanosine [periplasm]

117. deoxyguanosine transport in via proton symport, periplasmatic (DGSNt2pp)
   Deoxyguanosine [periplasm] + proton [periplasm] → Deoxyguanosine [cytosol] + proton [cytosol]

118. Deoxyinosine diffusion extracellular to periplasm (DINtex)
   Deoxyinosine [extracellular space] ⇌ Deoxyinosine [periplasm]

119. deoxyinosine transport in via proton symport, periplasmatic (DINSt2pp)
   Deoxyinosine [periplasm] + proton [periplasm] → Deoxyinosine [cytosol] + proton [cytosol]

120. Dopamine transport out via proton symport, periplasmatic (DOPAt2pp)
   Dopamine [cytosol] + proton [cytosol] → Dopamine [periplasm] + proton [periplasm]

121. Dopamine diffusion extracellular to periplasm (DOPAtex)
   Dopamine [extracellular space] ⇌ Dopamine [periplasm]

122. 2-deoxy-D-ribose diffusion extracellular to periplasm (DRIBtex)
   2-deoxy-D-ribose [extracellular space] ⇌ 2-deoxy-D-ribose [periplasm]

123. Deoxyribose transport via ABC system, periplasmatic (DRIBabcpp)
   ATP [cytosol] + 2-deoxy-D-ribose [periplasm] + Water [cytosol] → ADP [cytosol] + 2-deoxy-D-ribose [cytosol] + proton [cytosol] + hydrogenphosphate [cytosol]

124. Deoxyuridine diffusion extracellular to periplasm (DURItex)
   Deoxyuridine [extracellular space] ⇌ Deoxyuridine [periplasm]

125. deoxyuridine transport in via proton symport, periplasmatic (DURIt2pp)
   Deoxyuridine [periplasm] + proton [periplasm] → Deoxyuridine [cytosol] + proton [cytosol]

126. ethanesulfonate diffusion extracellular to periplasm (ETHSO3tex)
   ethanesulfonate [extracellular space] ⇌ ethanesulfonate [periplasm]

127. ethanesulfonate transport via ABC system, periplasmatic (ETHSO3abcpp)
   ATP [cytosol] + ethanesulfonate [periplasm] + Water [cytosol] → ADP [cytosol] + ethanesulfonate [cytosol] + proton [cytosol] + hydrogenphosphate [cytosol]

128. ethanol diffusion extracellular to periplasm (ETOHtex)
   Ethanol [extracellular space] ⇌ Ethanol [periplasm]

129. ethanol reversible transport via proton symport, periplasmatic (ETOHt2rpp)
   Ethanol [periplasm] + proton [periplasm] ⇌ Ethanol [cytosol] + proton [cytosol]

130. Fe2+ diffusion extracellular to periplasm (FE2tex)
   Fe2+ [extracellular space] ⇌ Fe2+ [periplasm]

131. iron (II) transport via ABC system, periplasmatic (FE2abcpp)
   ATP [cytosol] + Fe2+ [periplasm] + Water [cytosol] → ADP [cytosol] + Fe2+ [cytosol] + proton [cytosol] + hydrogenphosphate [cytosol]

132. Fe3+ diffusion extracellular to periplasm (FE3tex)
   Fe3+ [extracellular space] ⇌ Fe3+ [periplasm]

133. iron (III) transport via ABC system, periplasmatic (FE3abcpp), EC 3.6.3.30
   ATP [cytosol] + Fe3+ [periplasm] + Water [cytosol] → ADP [cytosol] + Fe3+ [cytosol] + proton [cytosol] + hydrogenphosphate [cytosol]

134. iron III transport, periplasmatic (FE3t4pp)
   Fe3+ [periplasm] → Fe3+ [cytosol]

135. Ferrichrome diffusion extracellular to periplasm (FECRMtex)
   Ferrichrome [extracellular space] ⇌ Ferrichrome [periplasm]

136. Ferrichrome transport via ABC module, periplasmatic (FECRMabcpp), EC 3.6.3.34
   ATP [cytosol] + Ferrichrome [periplasm] + Water [cytosol] → ADP [cytosol] + Ferrichrome [cytosol] + proton [cytosol] + hydrogenphosphate [cytosol]

137. Formate diffusion extracellular to periplasm (FORtex)
   Formate [extracellular space] ⇌ Formate [periplasm]

138. formate transport in via proton symport, periplasmatic (FORt2rpp)
   Formate [periplasm] + proton [periplasm] ⇌ Formate [cytosol] + proton [cytosol]

139. D-Fructose diffusion extracellular to periplasm (FRUtex)
   D-Fructose [extracellular space] ⇌ D-Fructose [periplasm]

140. D-fructose transport via PEP:Pyr PTS, periplasmatic (FRUptspp)
   D-Fructose [periplasm] + Phosphoenolpyruvate [cytosol] → D-Fructose 1-phosphate [cytosol] + Pyruvate [cytosol]

141. Fumarate diffusion extracellular to periplasm (FUMtex)
   Fumarate [extracellular space] ⇌ Fumarate [periplasm]

142. fumarate reversible transport via symport, periplasmatic (FUMt2rpp)
   Fumarate [periplasm] + proton [periplasm] ⇌ Fumarate [cytosol] + proton [cytosol]

143. D-Galactonate diffusion extracellular to periplasm (GALCTN_Dtex)
   D-Galactonate [extracellular space] ⇌ D-Galactonate [periplasm]

144. D-galactonate transport via proton symport, reversible, periplasmatic (GALCTNt2rpp)
   D-Galactonate [periplasm] + proton [periplasm] ⇌ D-Galactonate [cytosol] + proton [cytosol]

145. D-Galactarate diffusion extracellular to periplasm (GALCT_Dtex)
   D-Galactarate [extracellular space] ⇌ D-Galactarate [periplasm]

146. galactarate transport in via proton symport, periplasmatic (GALACtpp)
   D-Galactarate [periplasm] + proton [periplasm] ⇌ D-Galactarate [cytosol] + proton [cytosol]

147. galactitol diffusion extracellular to periplasm (GALTtex)
   galactitol [extracellular space] ⇌ galactitol [periplasm]

148. Galactitol transport via PEP:Pyr PTS, periplasmatic (GALTptspp)
   galactitol [periplasm] + Phosphoenolpyruvate [cytosol] → Galactitol 1-phosphate [cytosol] + Pyruvate [cytosol]

149. galacturonate transport in via proton symport, periplasmatic (GALURt2rpp)
   D-Galacturonate [cytosol] + proton [cytosol] ⇌ D-Galacturonate [periplasm] + proton [periplasm]

150. D-Galacturonate diffusion extracellular to periplasm (GALURtex)
   D-Galacturonate [extracellular space] ⇌ D-Galacturonate [periplasm]

151. D-Galactose diffusion extracellular to periplasm (GALtex)
   D-Galactose [extracellular space] ⇌ D-Galactose [periplasm]

152. D-galactose transport via ABC system, periplasmatic (GALabcpp), EC 3.6.3.17
   ATP [cytosol] + D-Galactose [periplasm] + Water [cytosol] → ADP [cytosol] + D-Galactose [cytosol] + proton [cytosol] + hydrogenphosphate [cytosol]

153. D-Galactose Transport via Proton Symport, periplasmatic (GALt2_2pp)
   D-Galactose [periplasm] + 2 proton [periplasm] ⇌ D-Galactose [cytosol] + 2 proton [cytosol]

154. D-Glucosamine diffusion extracellular to periplasm (GAMtex)
   D-Glucosamine [extracellular space] ⇌ D-Glucosamine [periplasm]

155. D-glucosamine transport via PEP:Pyr PTS, periplasmatic (GAMptspp)
   D-Glucosamine [periplasm] + Phosphoenolpyruvate [cytosol] → D-Glucosamine 6-phosphate [cytosol] + Pyruvate [cytosol]

156. glycolaldehyde diffusion extracellular to periplasm (GCALDtex)
   glycolaldehyde [extracellular space] ⇌ glycolaldehyde [periplasm]

157. Glycoaldehydye reversible transport, periplasmatic (GCALDtpp)
   glycolaldehyde [periplasm] ⇌ glycolaldehyde [cytosol]

158. D-gluconate diffusion extracellular to periplasm (GLCNtex)
   D-gluconate [extracellular space] ⇌ D-gluconate [periplasm]

159. D-gluconate transport via proton symport, reversible, periplasmatic (GLCNt2rpp)
   D-gluconate [periplasm] + proton [periplasm] ⇌ D-gluconate [cytosol] + proton [cytosol]

160. D-glucarate(2-) diffusion extracellular to periplasm (GLCRtex)
   D-glucarate(2-) [extracellular space] ⇌ D-glucarate(2-) [periplasm]

161. glucarate transport in via proton symport, periplasmatic (GLCRt2pp)
   D-glucarate(2-) [periplasm] + proton [periplasm] ⇌ D-glucarate(2-) [cytosol] + proton [cytosol]

162. D-glucuronate diffusion extracellular to periplasm (GLCURtex)
   D-glucuronate [extracellular space] ⇌ D-glucuronate [periplasm]

163. glucuronate transport in via proton symport, periplasmatic (GLCURt2rpp)
   D-glucuronate [periplasm] + proton [periplasm] ⇌ D-glucuronate [cytosol] + proton [cytosol]

164. D-glucose diffusion extracellular to periplasm (GLC_Dtex)
   D-glucose [extracellular space] ⇌ D-glucose [periplasm]

165. D-glucose transport via ABC system, periplasmatic (GLCabcpp), EC 3.6.3.17
   ATP [cytosol] + D-glucose [periplasm] + Water [cytosol] → ADP [cytosol] + D-glucose [cytosol] + proton [cytosol] + hydrogenphosphate [cytosol]

166. D-glucose transport via PEP:Pyr PTS, periplasmatic (GLCptspp)
   D-glucose [periplasm] + Phosphoenolpyruvate [cytosol] → D-Glucose 6-phosphate [cytosol] + Pyruvate [cytosol]

167. D-glucose transport in via proton symport, periplasmatic (GLCt2pp)
   D-glucose [periplasm] + proton [periplasm] → D-glucose [cytosol] + proton [cytosol]

168. L-glutamine diffusion extracellular to periplasm (GLN_Ltex)
   L-glutamine [extracellular space] ⇌ L-glutamine [periplasm]

169. L-glutamine transport via ABC system, periplasmatic (GLNabcpp), EC 3.6.3.21
   ATP [cytosol] + L-glutamine [periplasm] + Water [cytosol] → ADP [cytosol] + L-glutamine [cytosol] + proton [cytosol] + hydrogenphosphate [cytosol]

170. L-glutamate diffusion extracellular to periplasm (GLU_Ltex)
   L-glutamate [extracellular space] ⇌ L-glutamate [periplasm]

171. L-glutamate transport via ABC system, periplasmatic (GLUabcpp), EC 3.6.3.21
   ATP [cytosol] + L-glutamate [periplasm] + Water [cytosol] → ADP [cytosol] + L-glutamate [cytosol] + proton [cytosol] + hydrogenphosphate [cytosol]

172. L-glutamate transport in via proton symport, periplasmatic (GLUt2pp)
   L-glutamate [periplasm] + proton [periplasm] → L-glutamate [cytosol] + proton [cytosol]

173. Major Facilitator (Mfs) Tcdb:2.A.18.6.3, periplasmatic (r1144pp)
   L-glutamate [periplasm] + Sodium [periplasm] → L-glutamate [cytosol] + Sodium [cytosol]

174. Glycyl-L-asparagine diffusion extracellular to periplasm (GLYASNtex)
   Glycyl-L-asparagine [extracellular space] ⇌ Glycyl-L-asparagine [periplasm]

175. Glycyl-L-asparagine transport via ABC system, periplasmatic (GLYASNabcpp)
   ATP [cytosol] + Glycyl-L-asparagine [periplasm] + Water [cytosol] → ADP [cytosol] + Glycyl-L-asparagine [cytosol] + proton [cytosol] + hydrogenphosphate [cytosol]

176. Glycyl-L-aspartate diffusion extracellular to periplasm (GLYASPtex)
   Glycyl-L-aspartate [extracellular space] ⇌ Glycyl-L-aspartate [periplasm]

177. Glycyl-L-aspartate transport via ABC system, periplasmatic (GLYASPabcpp)
   ATP [cytosol] + Glycyl-L-aspartate [periplasm] + Water [cytosol] → ADP [cytosol] + Glycyl-L-aspartate [cytosol] + proton [cytosol] + hydrogenphosphate [cytosol]

178. glycine betaine diffusion extracellular to periplasm (GLYBtex)
   glycine betaine [extracellular space] ⇌ glycine betaine [periplasm]

179. Glycine betaine transport via ABC system, periplasmatic (GLYBabcpp)
   ATP [cytosol] + glycine betaine [periplasm] + Water [cytosol] → ADP [cytosol] + glycine betaine [cytosol] + proton [cytosol] + hydrogenphosphate [cytosol]

180. Glycerol 3-phosphate diffusion extracellular to periplasm (GLYC3Ptex)
   Glycerol 3-phosphate [extracellular space] ⇌ Glycerol 3-phosphate [periplasm]

181. sn-Glycerol 3-phosphate transport via ABC system, periplasmatic (GLYC3Pabcpp), EC 3.6.3.20
   ATP [cytosol] + Glycerol 3-phosphate [periplasm] + Water [cytosol] → ADP [cytosol] + Glycerol 3-phosphate [cytosol] + proton [cytosol] + hydrogenphosphate [cytosol]

182. glycerol-3-phosphate transport in via proton symport, periplasmatic (GLYC3Ptpp)
   Glycerol 3-phosphate [periplasm] + proton [periplasm] ⇌ Glycerol 3-phosphate [cytosol] + proton [cytosol]

183. Gly-Cys diffusion extracellular to periplasm (GLYCYStex)
   Gly-Cys [extracellular space] ⇌ Gly-Cys [periplasm]

184. Gly-Cys ABC transporter, periplasmatic (GLYCYSabcpp)
   ATP [cytosol] + Gly-Cys [periplasm] + Water [cytosol] → ADP [cytosol] + Gly-Cys [cytosol] + proton [cytosol] + hydrogenphosphate [cytosol]

185. Glycerol diffusion extracellular to periplasm (GLYCtex)
   Glycerol [extracellular space] ⇌ Glycerol [periplasm]

186. Glycerol Transport via Channel, periplasmatic (GLYCtpp)
   Glycerol [cytosol] ⇌ Glycerol [periplasm]

187. Glycyl-L-glutamine diffusion extracellular to periplasm (GLYGLNtex)
   Glycyl-L-glutamine [extracellular space] ⇌ Glycyl-L-glutamine [periplasm]

188. Glycyl-L-glutamine transport via ABC system, periplasmatic (GLYGLNabcpp)
   ATP [cytosol] + Glycyl-L-glutamine [periplasm] + Water [cytosol] → ADP [cytosol] + Glycyl-L-glutamine [cytosol] + proton [cytosol] + hydrogenphosphate [cytosol]